RNA processing > organelle machinery > ribonuclease activities > exo-/endoribonuclease (RNase J)
Physcomitrium patens, MapMan bin assignment (PLAZA 5.0)

Identifier: 16.11.1.4
Parent bin: RNA processing > organelle machinery > ribonuclease activities

Genes assigned to this bin (2):
- LOC112273491 (ribonuclease J)
- Pp3s42_180
